Organism: Oryza alta
Source: MapMan bin assignment (PLAZA 5.0)

Genes assigned to this bin (2):
- GWHGAZTO012447
- GWHGAZTO064500

MapMan bin: RNA processing > RNA modification > acetylation > adaptor protein
Identifier: 16.5.9.2
Parent bin: RNA processing > RNA modification > acetylation
